# INSR
Organism: Canis lupus familiaris

Ligands in cell-cell communication lists:
- AHSG: listed by ConnectomeDB2025; inferred from the human pair; PMID 7906861
- IGF2: listed by ConnectomeDB2025; inferred from the human pair; PMID 9281335
- INS (Insulin): listed by ConnectomeDB2025; inferred from the human pair; PMID 2550426